Solute transport > carrier-mediated transport > CDF superfamily > CDF family > zinc cation transporter (Zn-CDF)
Acer truncatum, MapMan bin assignment (PLAZA 5.0)

Identifier: 24.2.9.2.3
Parent bin: Solute transport > carrier-mediated transport > CDF superfamily > CDF family

Genes assigned to this bin (6):
Atru.chr3.4022, Atru.chr5.774, Atru.chr6.2154, Atru.chr8.1120, Atru.chr8.1121, Atru.chr9.1840_Atru.chr9.1842
